A KEGG organism pathway
Organism: Marinomonas pontica (Prokaryotes > Bacteria > other Gammaproteobacteria > Marinomonas)
Genes are placed on KEGG's reference pathway by orthology. The organism may not use every step.
Only part of this genome's gene assignments is listed here.

[Reactions]
Urea => CO2. Urea + H2O <=> CO2 + 2 Ammonia (R00131, EC 3.5.1.5). Catalysed by urease subunit alpha: ureC2 (MACH16_25790); urease subunit beta: ureB (MACH16_25800); urease subunit gamma: ureA (MACH16_25810).
Urea => HCO3-. Urea + 2 H2O <=> HCO3- + 2 Ammonia (R13420, EC 3.5.1.5). Catalysed by urease subunit alpha: ureC2; urease subunit beta: ureB; urease subunit gamma: ureA.

This pathway is Atrazine degradation - Marinomonas pontica.
KEGG pathway mpon00791
Class: Metabolism > Xenobiotics biodegradation and metabolism
